Streptomycin biosynthesis - Limosilactobacillus panis
KEGG pathway lpas00521
Organism: Limosilactobacillus panis (Prokaryotes > Bacteria > Bacilli > Limosilactobacillus)
The steps and any description are KEGG's general ones. This genome's genes are matched to them by orthology.
Class: Metabolism > Biosynthesis of other secondary metabolites

Streptomycin is an aminocyclitol-aminoglycoside antibiotic produced by Streptomyces griseus. Streptomycin consists of aminocyclitol (streptidine), 6-deoxyhexose (streptose), and N-methyl-L-glucosamine moieties, which are formed by independent biosynthetic pathways. All of the moieties are derived from D-glucose. The streptidine moiety is synthesized via myo-inositol, which is then oxidized at C-1 and transaminated to give scyllo-inosamine. After phosphorylation, the compound is transamidinated by arginine. The same procedure is repeated at the C-3 position. The streptose moiety is made from D-glucose via a dTDP-glucose pathway. The exact biosynthetic route for the N-methyl-L-glucosamine moiety is unknown, though the biosynthetic gene cluster have been proposed.

dTDP-L-Rha biosynthesis, Glc-1P => dTDP-L-Rha (module M00793, complete in this genome):
(1) D-Glucose 1-phosphate => dTDP-glucose. dTTP + D-Glucose 1-phosphate <=> Diphosphate + dTDP-glucose (R02328, EC 2.7.7.24). Catalysed by glucose-1-phosphate thymidylyltransferase: rfbA (KZE55_07330).
(2) dTDP-glucose => dTDP-4-oxo-6-deoxy-D-glucose. dTDP-glucose <=> dTDP-4-oxo-6-deoxy-D-glucose + H2O (R06513, EC 4.2.1.46). Catalysed by dTDP-glucose 4,6-dehydratase: rfbB (KZE55_07320).
(3) dTDP-4-oxo-6-deoxy-D-glucose <=> dTDP-4-dehydro-beta-L-rhamnose (R06514, EC 5.1.3.13). Catalysed by dTDP-4-dehydrorhamnose 3,5-epimerase: rfbC (KZE55_07325).
(4) dTDP-4-dehydro-beta-L-rhamnose => dTDP-L-rhamnose. dTDP-L-rhamnose + NADP+ <=> dTDP-4-dehydro-beta-L-rhamnose + NADPH + H+ (R02777, EC 1.1.1.133). Catalysed by dTDP-4-dehydrorhamnose reductase: rfbD (KZE55_07315).

Further reactions:
* D-Glucose 1-phosphate <=> D-Glucose 6-phosphate (R08639, EC 5.4.2.2). Catalysed by phosphoglucomutase: KZE55_02755.
* 1D-myo-Inositol 3-phosphate => myo-Inositol. 1D-myo-Inositol 3-phosphate + H2O <=> myo-Inositol + Orthophosphate (R01187, EC 3.1.3.25). Catalysed by myo-inositol-1(or 4)-monophosphatase: KZE55_04225.
* D-Glucose => D-Glucose 6-phosphate. ATP + D-Glucose <=> ADP + D-Glucose 6-phosphate (R00299, EC 2.7.1.2). Catalysed by glucokinase: KZE55_06605.

Modules complete in this genome:
* dTDP-L-Rha biosynthesis, Glc-1P => dTDP-L-Rha (M00793)
